One subsystem of Gut microbiome atlas model msp_1261, a genome-scale metabolic model of unclassified Clostridiales 2 (metagenomic species pangenome msp_1261): 6 reactions.
The model file names no subsystems; reactions are grouped by the subsystem or pathway that their identifiers have in BiGG, VMH, KEGG or MetaCyc, so a group may be only a fragment of its pathway.

reaction | equation | compartment | EC | gene rule | PMID
4-hydroxybenzoate,NADH:oxygen oxidoreductase (3-hydroxylating) | NADPH + O2 + H+ + 4-Hydroxybenzoate -> H2O + NADP + Protocatechuate | cytosol | 1.14.13.2, 1.14.13.33 | - | -
Protocatechuate:oxygen 3,4-oxidoreductase (decyclizing) | O2 + Protocatechuate -> 2 H+ + 3-Carboxy-cis,cis-muconate | cytosol | 1.13.11.3 | - | -
2-Carboxy-2,5-dihydro-5-oxofuran-2-acetate lyase (decyclizing) | 4-Carboxymuconolactone <-> H+ + 3-Carboxy-cis,cis-muconate | cytosol | 5.5.1.2 | - | -
4-Carboxymuconolactone carboxy-lyase | H+ + 4-Carboxymuconolactone <-> CO2 + 3-oxoadipate-enol-lactone | cytosol | 4.1.1.44 | - | -
4-Carboxymethylbut-3-en-4-olide enol-lactonohydrolase | H2O + 3-oxoadipate-enol-lactone -> H+ + 3-Oxoadipate | cytosol | 3.1.1.24 | - | -
Succinyl-CoA:3-oxoadipate CoA-transferase | Succinyl-CoA + 3-Oxoadipate <-> Succinate + 3-Oxoadipyl-CoA | cytosol | 2.8.3.6 | - | -

Subsystem: Benzoate degradation